Malonyl-CoA biosynthesis in Clostridium fungisolvens

Class: Lipid metabolism. Proteins placed by automatic annotation (unreviewed entries).

Sub-pathway: malonyl-CoA from acetyl-CoA
Step 1 of 1: biotin carboxylase (EC 6.3.4.14). Genes: bsdtw1_00976 (A0A6V8SJ43)
  N(6)-biotinyl-L-lysyl-[protein] + hydrogencarbonate + ATP = N(6)-carboxybiotinyl-L-lysyl-[protein] + ADP + phosphate + H(+) [RHEA:13501]
Step 1 of 1: acetyl-CoA carboxytransferase (EC 2.1.3.15). Genes: accD (bsdtw1_00977, A0A6V8SCE1), accA (bsdtw1_00978, A0A6V8SEL2), accA (bsdtw1_03921, A0A6V8SLH5)
  N(6)-carboxybiotinyl-L-lysyl-[protein] + acetyl-CoA = N(6)-biotinyl-L-lysyl-[protein] + malonyl-CoA [RHEA:54728]
